EMBL GEMs Sporosarcina ureae P17a: Murein Recycling
Organism: Sporosarcina ureae P17a
24 reactions and 11 genes.
The model file names no subsystems; reactions are grouped by the subsystem or pathway that their identifiers have in BiGG, VMH, KEGG or MetaCyc, so a group may be only a fragment of its pathway.

1. D-alanine-D-alanine dipeptidase, EC 3.4.13.22
   D-Alanyl-D-alanine + H2O => 2 D-Alanine  (cytosol)
   Genes: WP_083035558.1

2. Murein D,D-endopeptidase (murein5px4p) (periplasm)
   H2O + Two disacharide linked murein units, pentapeptide crosslinked tetrapeptide (A2pm->D-ala) (middle of chain) => Two linked disacharide pentapeptide and tetrapeptide murein units (uncrosslinked, middle of chain)  (periplasm)
   Genes: WP_083034126.1

3. Murein D,D-endopeptidase (murein4px4px4p) (periplasm)
   H2O + Three disacharide linked murein units (tetrapeptide crosslinked tetrapeptide (A2pm->D-ala) & tetrapeptide corsslinked tetrapeptide (A2pm->D-ala)) (middle of chain) => Three disacharide linked murein units (tetrapeptide crosslinked tetrapeptide (A2pm->D-ala), one uncrosslinked tetrapaptide) (middle of chain)  (periplasm)
   Genes: WP_083034126.1

4. Murein lytic transglycosylase (murein4px4p4p) (periplasm)
   Three disacharide linked murein units (tetrapeptide crosslinked tetrapeptide (A2pm->D-ala), one uncrosslinked tetrapaptide) (middle of chain) => N-Acetyl-D-glucosamine(anhydrous)N-Acetylmuramyl-tetrapeptide + Two disacharide linked murein units, tetrapeptide corsslinked tetrapeptide (A2pm->D-ala) (middle of chain)  (periplasm)
   Genes: WP_083035263.1

5. GlcNAc-anhMurNAc tetrapeptide transport in via proton symport (periplasm)
   N-Acetyl-D-glucosamine(anhydrous)N-Acetylmuramyl-tetrapeptide [periplasm] + H+ [periplasm] => N-Acetyl-D-glucosamine(anhydrous)N-Acetylmuramyl-tetrapeptide [cytosol] + H+ [cytosol]

6. N-Acetyl-D-glucosamine(anhydrous)N-Acetylmuramyl-tetrapeptide amidase
   N-Acetyl-D-glucosamine(anhydrous)N-Acetylmuramyl-tetrapeptide + H2O => L-alanine-D-glutamate-meso-2,6-diaminoheptanedioate-D-alanine + N-Acetyl-D-glucosamine(anhydrous)N-Acetylmuramic acid  (cytosol)

7. Tetrapeptide L,D-carboxypeptidase
   L-alanine-D-glutamate-meso-2,6-diaminoheptanedioate-D-alanine + H2O => L-alanine-D-glutamate-meso-2,6-diaminoheptanedioate + D-Alanine  (cytosol)
   Genes: WP_083034303.1

8. L-alanyl-gamma-D-glutamyl-meso-diaminopimelate hydrolase
   L-alanine-D-glutamate-meso-2,6-diaminoheptanedioate + H2O => Meso-2,6-Diaminoheptanedioate + L-alanine-D-glutamate  (cytosol)

9. L-alanyl-gamma-glutamate epimerase, EC 5.1.1.20
   L-alanine-D-glutamate <=> L-alanine-L-glutamate  (cytosol)

10. L-alanyl-gamma-L-glutamate peptidase, EC 3.4.13.18
   L-alanine-L-glutamate + H2O => L-Alanine + L-Glutamate  (cytosol)
   Genes: WP_083030800.1

11. N-Acetyl-D-glucosamine(anhydrous)N-Acetylmuramyl beta -1,4-N-acetylglucosaminidase
   N-Acetyl-D-glucosamine(anhydrous)N-Acetylmuramic acid + H2O => N-Acetyl-D-glucosamine + 1,6-anhydrous-N-Acetylmuramate  (cytosol)
   Genes: WP_083033811.1 or WP_083035248.1

12. N-acetylglucosamine kinase, EC 2.7.1.59
   N-Acetyl-D-glucosamine + ATP => N-Acetyl-D-glucosamine 6-phosphate + ADP + H+  (cytosol)

13. 1,6-anhydrous-N-Acetylmuramate kinase
   1,6-anhydrous-N-Acetylmuramate + ATP + H2O => N-acetylmuramate 6-phosphate + ADP + H+  (cytosol)

14. N-Acetyl-D-glucosamine(anhydrous)N-Acetylmuramyl-tetrapeptide L,D-carboxypeptidase
   N-Acetyl-D-glucosamine(anhydrous)N-Acetylmuramyl-tetrapeptide + H2O => D-Alanine + N-Acetyl-D-glucosamine(anhydrous)N-Acetylmuramyl-tripeptide  (cytosol)
   Genes: WP_083034303.1

15. N-Acetyl-D-glucosamine(anhydrous)N-Acetylmuramyl-tripeptide beta -1,4-N-acetylglucosaminidase
   N-Acetyl-D-glucosamine(anhydrous)N-Acetylmuramyl-tripeptide + H2O => N-Acetyl-D-glucosamine + 1,6-anhydrous-N-Acetylmuramyl-tripeptide  (cytosol)
   Genes: WP_083033811.1 or WP_083035248.1

16. Anhydrous-N-Acetylmuramyl-tripeptide amidase
   1,6-anhydrous-N-Acetylmuramyl-tripeptide + H2O => L-alanine-D-glutamate-meso-2,6-diaminoheptanedioate + 1,6-anhydrous-N-Acetylmuramate  (cytosol)

17. N-Acetyl-D-glucosamine(anhydrous)N-Acetylmuramyl-tetrapeptide beta -1,4-N-acetylglucosaminidase
   N-Acetyl-D-glucosamine(anhydrous)N-Acetylmuramyl-tetrapeptide + H2O => N-Acetyl-D-glucosamine + 1,6-anhydrous-N-Acetylmuramyl-tetrapeptide  (cytosol)
   Genes: WP_083033811.1 or WP_083035248.1

18. Anhydrous-N-Acetylmuramyl-tetrapeptide L,D-carboxypeptidase
   1,6-anhydrous-N-Acetylmuramyl-tetrapeptide + H2O => D-Alanine + 1,6-anhydrous-N-Acetylmuramyl-tripeptide  (cytosol)
   Genes: WP_083034303.1

19. Murein D,D-endopeptidase (murein4px4p) (periplasm)
   H2O + Two disacharide linked murein units, tetrapeptide corsslinked tetrapeptide (A2pm->D-ala) (middle of chain) => Two linked disacharide tetrapeptide murein units (uncrosslinked, middle of chain)  (periplasm)
   Genes: WP_083034126.1

20. Murein lytic transglycosylase (murein4p4p) (periplasm)
   Two linked disacharide tetrapeptide murein units (uncrosslinked, middle of chain) => 2 N-Acetyl-D-glucosamine(anhydrous)N-Acetylmuramyl-tetrapeptide  (periplasm)
   Genes: WP_083035263.1

21. Murein L,D-endopeptidase (murein5px3p) (periplasm)
   H2O + Two disacharide linked murein units, pentapeptide corsslinked tripeptide (A2pm->A2pm) (middle of chain) => Two linked disacharide pentapeptide and tripeptide murein units (uncrosslinked, middle of chain)  (periplasm)
   Genes: WP_083032302.1 or WP_083035471.1 or WP_083035484.1 or WP_083036121.1

22. Murein lytic transglycosylase (murein4p3p) (periplasm)
   Two linked disacharide tetrapeptide and tripeptide murein units (uncrosslinked, middle of chain) => N-Acetyl-D-glucosamine(anhydrous)N-Acetylmuramyl-tripeptide + N-Acetyl-D-glucosamine(anhydrous)N-Acetylmuramyl-tetrapeptide  (periplasm)
   Genes: WP_083035263.1

23. GlcNAc-anhMurNAc tripeptide transport in via proton symport (periplasm)
   N-Acetyl-D-glucosamine(anhydrous)N-Acetylmuramyl-tripeptide [periplasm] + H+ [periplasm] => N-Acetyl-D-glucosamine(anhydrous)N-Acetylmuramyl-tripeptide [cytosol] + H+ [cytosol]

24. Murein lytic transglycosylase (murein3p3p) (periplasm)
   Two linked disacharide tripeptide murein units (uncrosslinked, middle of chain) => 2 N-Acetyl-D-glucosamine(anhydrous)N-Acetylmuramyl-tripeptide  (periplasm)
   Genes: WP_083035263.1

Genes: WP_083034303.1, WP_083033811.1, WP_083035248.1, WP_083035558.1, WP_083030800.1, WP_083034126.1, WP_083032302.1, WP_083035471.1, WP_083035484.1, WP_083036121.1, WP_083035263.1